Tetrahydrofolate interconversion in Massilia timonae CCUG 45783

Class: One-carbon metabolism. Proteins placed by automatic annotation (unreviewed entries).

Member: glycine hydroxymethyltransferase (EC 2.1.2.1). Genes: glyA (HMPREF9710_05045, K9DLK0)
  (6R)-5,10-methylene-5,6,7,8-tetrahydrofolate + glycine + H2O = (6S)-5,6,7,8-tetrahydrofolate + L-serine [RHEA:15481]
Member: methylenetetrahydrofolate reductase (NADH) (EC 1.5.1.54); methylenetetrahydrofolate reductase [NAD(P)H] (EC 1.5.1.20). Genes: HMPREF9710_00552 (K9DJC5)
  (6S)-5-methyl-5,6,7,8-tetrahydrofolate + NAD(+) = (6R)-5,10-methylene-5,6,7,8-tetrahydrofolate + NADH + H(+) [RHEA:19821]
Member: methylenetetrahydrofolate dehydrogenase (NADP(+)) (EC 1.5.1.5); methenyltetrahydrofolate cyclohydrolase (EC 3.5.4.9). Genes: folD (HMPREF9710_01759, K9E0U2)
  (6R)-5,10-methylene-5,6,7,8-tetrahydrofolate + NADP(+) = (6R)-5,10-methenyltetrahydrofolate + NADPH [RHEA:22812]
  (6R)-5,10-methenyltetrahydrofolate + H2O = (6R)-10-formyltetrahydrofolate + H(+) [RHEA:23700]
